A KEGG organism pathway
Organism: Ammonicoccus fulvus (Prokaryotes > Bacteria > Actinomycetota > Ammonicoccus)
Genes are placed on KEGG's reference pathway by orthology. The organism may not use every step.

## Reaction sequence 1
1) L-Aspartate => 4-Phospho-L-aspartate. ATP + L-Aspartate <=> ADP + 4-Phospho-L-aspartate (R00480, EC 2.7.2.4). Catalysed by aspartate kinase: AADG42_04310.
2) 4-Phospho-L-aspartate => L-Aspartate 4-semialdehyde. L-Aspartate 4-semialdehyde + Orthophosphate + NADP+ <=> 4-Phospho-L-aspartate + NADPH + H+ (R02291, EC 1.2.1.11). Catalysed by aspartate-semialdehyde dehydrogenase: AADG42_04995.
3) L-Aspartate 4-semialdehyde <=> L-Homoserine. L-Homoserine + NAD+ <=> L-Aspartate 4-semialdehyde + NADH + H+ (R01773, EC 1.1.1.3). Catalysed by homoserine dehydrogenase: AADG42_08505. Alternatively: L-Homoserine + NADP+ <=> L-Aspartate 4-semialdehyde + NADPH + H+ (R01775, EC 1.1.1.3). Catalysed by homoserine dehydrogenase: AADG42_08505.
4) L-Homoserine => O-Phospho-L-homoserine. ATP + L-Homoserine <=> ADP + O-Phospho-L-homoserine (R01771, EC 2.7.1.39). Catalysed by homoserine kinase: thrB (AADG42_08510).
5) O-Phospho-L-homoserine => L-Threonine. O-Phospho-L-homoserine + H2O <=> L-Threonine + Orthophosphate (R01466, EC 4.2.3.1). Catalysed by threonine synthase: thrC (AADG42_16495).

## Reaction sequence 2
1) 3-Phospho-D-glycerate <=> 3-Phosphonooxypyruvate. 3-Phospho-D-glycerate + NAD+ <=> 3-Phosphonooxypyruvate + NADH + H+ (R01513, EC 1.1.1.95). Catalysed by D-3-phosphoglycerate dehydrogenase / 2-oxoglutarate reductase: serA (AADG42_08385).
2) 3-Phosphonooxypyruvate <=> O-Phospho-L-serine. O-Phospho-L-serine + 2-Oxoglutarate <=> 3-Phosphonooxypyruvate + L-Glutamate (R04173, EC 2.6.1.52). Catalysed by phosphoserine aminotransferase: serC (AADG42_05560).
3) O-Phospho-L-serine => L-Serine. O-Phospho-L-serine + H2O <=> L-Serine + Orthophosphate (R00582, EC 3.1.3.3). Catalysed by phosphoserine phosphatase: serB (AADG42_00585).

## Reaction sequence 3
1) Glycine + Lipoylprotein <=> [Protein]-S8-aminomethyldihydrolipoyllysine + CO2 (R03425, EC 1.4.4.2). Catalysed by glycine cleavage system P protein (glycine dehydrogenase): gcvP (AADG42_11050).
2) [Protein]-S8-aminomethyldihydrolipoyllysine + Tetrahydrofolate <=> Dihydrolipoylprotein + 5,10-Methylenetetrahydrofolate + Ammonia (R04125, EC 2.1.2.10). Catalysed by glycine cleavage system T protein (aminomethyltransferase): gcvT (AADG42_14130).
3) Dihydrolipoylprotein => Lipoylprotein. Dihydrolipoylprotein + NAD+ <=> Lipoylprotein + NADH + H+ (R03815, EC 1.8.1.4). Catalysed by dihydrolipoyl dehydrogenase: lpdA (AADG42_10385), lpdA (AADG42_16035).
4) From the substrate of step 2: Glycine + Tetrahydrofolate => Ammonia + 5,10-Methylenetetrahydrofolate. Glycine + Tetrahydrofolate + NAD+ <=> 5,10-Methylenetetrahydrofolate + Ammonia + CO2 + NADH + H+ (R01221, EC 1.4.1.27). Catalysed by glycine cleavage system P protein (glycine dehydrogenase): gcvP; dihydrolipoyl dehydrogenase: lpdA; glycine cleavage system T protein (aminomethyltransferase): gcvT; glycine cleavage system H protein: gcvH (AADG42_11080).

## Further reactions
  Glycine <=> L-Serine. 5,10-Methylenetetrahydrofolate + Glycine + H2O <=> Tetrahydrofolate + L-Serine (R00945, EC 2.1.2.1). Catalysed by glycine hydroxymethyltransferase: AADG42_05375.
  L-Serine => Pyruvate. L-Serine <=> Pyruvate + Ammonia (R00220, EC 4.3.1.17, 4.3.1.19). Catalysed by L-serine dehydratase: AADG42_13490; threonine dehydratase: ilvA (AADG42_14875).
  L-Threonine <=> Glycine. L-Threonine <=> Glycine + Acetaldehyde (R00751, EC 4.1.2.48). Catalysed by threonine aldolase: AADG42_13880.
  Glycine <=> L-Allothreonine. L-Allothreonine <=> Glycine + Acetaldehyde (R06171, EC 4.1.2.48). Catalysed by threonine aldolase: AADG42_13880.
  L-Threonine => 2-Oxobutanoate. L-Threonine <=> 2-Oxobutanoate + Ammonia (R00996, EC 4.3.1.19). Catalysed by threonine dehydratase: ilvA.
  L-Serine => L-Tryptophan. L-Serine + Indoleglycerol phosphate <=> L-Tryptophan + D-Glyceraldehyde 3-phosphate + H2O (R02722, EC 4.2.1.20). Catalysed by tryptophan synthase alpha chain: trpA (AADG42_08890); tryptophan synthase beta chain: trpB (AADG42_08885).
  D-Glycerate => 2-Phospho-D-glycerate. D-Glycerate + ATP <=> 2-Phospho-D-glycerate + ADP (R08572, EC 2.7.1.165). Catalysed by glycerate 2-kinase: AADG42_11455, AADG42_14095.
  2-Phospho-D-glycerate <=> 3-Phospho-D-glycerate (R01518, EC 5.4.2.11). Catalysed by 2,3-bisphosphoglycerate-dependent phosphoglycerate mutase: AADG42_05315.

This pathway is Glycine, serine and threonine metabolism - Ammonicoccus fulvus.
KEGG pathway afuv00260
Class: Metabolism > Amino acid metabolism

## Modules complete in this genome
  Serine biosynthesis, glycerate-3P => serine (M00020)
  Threonine biosynthesis, aspartate => homoserine => threonine (M00018)
  Glycine cleavage system (M00621)
